Protein glycosylation in Novosphingobium barchaimii LL02

Class: Protein modification. Proteins placed by automatic annotation (unreviewed entries).

Other members. Genes: V474_11730 (A0A0J7Y943)
